Multi-process regulation > G-protein-dependent signalling > heterotrimeric G-protein complex > component gamma
Amborella trichopoda, MapMan bin assignment (PLAZA 5.0)

Identifier: 27.9.2.4
Parent bin: Multi-process regulation > G-protein-dependent signalling > heterotrimeric G-protein complex

Genes assigned to this bin (3):
- ATR0665G333
- ATR0626G331
- ATR0598G175
